One subsystem of 699240.12 (emmamglass/PATHGENN), a genome-scale metabolic model of Candidatus Lachnocurva vaginae: 5 reactions and 6 genes.
The model file names no subsystems; reactions are grouped by the subsystem or pathway that their identifiers have in BiGG, VMH, KEGG or MetaCyc, so a group may be only a fragment of its pathway.
Identifiers like cbut:ATN24_15995 are KEGG genes, often of other species, which seem to stand in for this genome's matching genes.

1. 1-Deoxy-D-Xylulose-5-Phosphate Synthase, EC 2.2.1.7
   Pyruvate + H+ + Glyceraldehyde3-phosphate => 1-deoxy-D-xylulose5-phosphate + CO2  (cytosol)
   Genes: cbut:ATN24_15995 or bfi:CIY_16580

2. Rxnqt-4191.D, EC 3.1.3.-, 3.1.3.100, 3.1.3.2
   Thiamine phosphate + H2O => Thiamin + Phosphate + H+  (cytosol)
   Genes: psuu:Psuf_007680 or cpy:Cphy_2485

3. Thiamine Pyrophosphokinase, EC 2.7.6.2
   ATP + Thiamin <=> AMP + TPP + H+  (cytosol)
   Genes: rob:CK5_17460

4. Thiamin Diphosphate Phosphohydrolase, EC 3.6.1.15
   TPP + H2O <=> Phosphate + H+ + Thiamine phosphate  (cytosol)
   Genes: psuu:Psuf_007680 or cpy:Cphy_2485

5. ATP:thiamine phosphotransferase, EC 2.7.1.89
   ADP + Thiamine phosphate => ATP + Thiamin  (cytosol)
   Genes: mea:Mex_1p1683

Genes: psuu:Psuf_007680, cpy:Cphy_2485, cbut:ATN24_15995, bfi:CIY_16580, mea:Mex_1p1683, rob:CK5_17460

Subsystem: Thiamine metabolism